L-lysine biosynthesis via DAP pathway in Lysinibacillus composti

Class: Amino-acid biosynthesis. Proteins placed by automatic annotation (unreviewed entries).

Sub-pathway: (S)-tetrahydrodipicolinate from L-aspartate
Step 1 of 4: aspartate kinase (EC 2.7.2.4). Genes: EBB45_04430 (A0A3N9UKN0), EBB45_02750 (A0A3N9UKY2)
  L-aspartate + ATP = 4-phospho-L-aspartate + ADP [RHEA:23776]
Step 2 of 4: aspartate-semialdehyde dehydrogenase (EC 1.2.1.11). Genes: asd (EBB45_14475, A0A3N9UB67)
  L-aspartate 4-semialdehyde + phosphate + NADP(+) = 4-phospho-L-aspartate + NADPH + H(+) [RHEA:24284]
Step 3 of 4: 4-hydroxy-tetrahydrodipicolinate synthase (EC 4.3.3.7). Genes: dapA (EBB45_14480, A0A3N9UBE2), dapA (EBB45_07530, A0A3N9UTJ3)
  L-aspartate 4-semialdehyde + pyruvate = (2S,4S)-4-hydroxy-2,3,4,5-tetrahydrodipicolinate + H2O + H(+) [RHEA:34171]
Step 4 of 4: 4-hydroxy-tetrahydrodipicolinate reductase (EC 1.17.1.8). Genes: dapB (EBB45_11890, A0A3N9UQW5)
  (S)-2,3,4,5-tetrahydrodipicolinate + NAD(+) + H2O = (2S,4S)-4-hydroxy-2,3,4,5-tetrahydrodipicolinate + NADH + H(+) [RHEA:35323]
  (S)-2,3,4,5-tetrahydrodipicolinate + NADP(+) + H2O = (2S,4S)-4-hydroxy-2,3,4,5-tetrahydrodipicolinate + NADPH + H(+) [RHEA:35331]

Sub-pathway: DL-2,6-diaminopimelate from (S)-tetrahydrodipicolinate
Step 1 of 1: diaminopimelate dehydrogenase (EC 1.4.1.16). Genes: EBB45_10750 (A0A3N9UET1)
  meso-2,6-diaminopimelate + NADP(+) + H2O = (S)-2-amino-6-oxoheptanedioate + NH4(+) + NADPH + H(+) [RHEA:13561]

Sub-pathway: LL-2,6-diaminopimelate from (S)-tetrahydrodipicolinate (acetylase route)
Step 1 of 3: tetrahydrodipicolinate N-acetyltransferase (EC 2.3.1.89). Genes: dapD (EBB45_06175, A0A3N9UH10)
  (S)-2,3,4,5-tetrahydrodipicolinate + acetyl-CoA + H2O = L-2-acetamido-6-oxoheptanedioate + CoA [RHEA:13085]

Sub-pathway: DL-2,6-diaminopimelate from LL-2,6-diaminopimelate
Step 1 of 1: diaminopimelate epimerase (EC 5.1.1.7). Genes: dapF (EBB45_04110, A0A3N9UII4)
  (2S,6S)-2,6-diaminopimelate = meso-2,6-diaminopimelate [RHEA:15393]

Sub-pathway: L-lysine from DL-2,6-diaminopimelate
Step 1 of 1: diaminopimelate decarboxylase (EC 4.1.1.20). Genes: lysA (EBB45_12345, A0A3N9UDR6)
  meso-2,6-diaminopimelate + H(+) = L-lysine + CO2 [RHEA:15101]
